Sphingolipid metabolism in unclassified Blautia (metagenomic species pangenome msp_0309)
Subsystem of Gut microbiome atlas model msp_0309, a genome-scale metabolic model of unclassified Blautia (metagenomic species pangenome msp_0309). It holds 6 reactions.
The model file names no subsystems; reactions are grouped by the subsystem or pathway that their identifiers have in BiGG, VMH, KEGG or MetaCyc, so a group may be only a fragment of its pathway.

1. beta-D-Galactosyl-1,4-beta-D-glucosylceramide galactohydrolase, EC 3.2.1.23
   H2O + LacCer → beta D-Galactose + Glucocerebroside  (cytosol)

2. D-Glucosyl-N-acylsphingosine glucohydrolase, EC 3.2.1.45
   H2O + Glucocerebroside → D-Glucose + Ceramide  (cytosol)

3. Acylneuraminyl hydrolase, EC 3.2.1.18
   H2O + GM4 → Neu5Ac + Cerebroside  (cytosol)

4. Sulfatide sulfohydrolase, EC 3.1.6.1, 3.1.6.8
   H2O + Sulfatide → Sulfate + H+ + Cerebroside  (cytosol)

5. beta-D-Galactosyl-1,4-beta-D-glucosylceramide galactohydrolase, EC 3.2.1.23
   H2O + LacCer → Galactose + Glucocerebroside  (cytosol)

6. Digalactosylceramide galactohydrolase, EC 3.2.1.22
   H2O + Digalactosylceramide → Galactose + Cerebroside  (cytosol)